Pathway: Mycolic acid biosynthesis - Christiangramia salexigens
KEGG pathway grl00074
Organism: Christiangramia salexigens (Prokaryotes > Bacteria > Bacteroidota > Christiangramia)
Genes are placed on KEGG's reference pathway by orthology. The organism may not use every step.
Class: Metabolism > Lipid metabolism

## Reactions
  Malonyl-CoA + Acyl-carrier protein => Malonyl-[acyl-carrier protein]. Malonyl-CoA + Acyl-carrier protein <=> CoA + Malonyl-[acyl-carrier protein] (R01626, EC 2.3.1.39). Catalysed by [acyl-carrier-protein] S-malonyltransferase: LPB144_07825.
  Apo-[acyl-carrier protein] => Acyl-carrier protein. CoA + Apo-[acyl-carrier protein] <=> Adenosine 3',5'-bisphosphate + Acyl-carrier protein (R01625, EC 2.7.8.7). Catalysed by holo-[acyl-carrier protein] synthase: LPB144_03645.

## Other genes on the map
  LPB144_03375: acyl carrier protein [K02078]
  LPB144_03640: acyl carrier protein [K02078]
  LPB144_10095: acyl carrier protein [K02078]
  LPB144_10025: acyl-ACP desaturase [K03921; EC 1.14.19.2, 1.14.19.11, 1.14.19.26]
